Methylglyoxal Metabolism in Methyloprofundus sedimenti WF1
Subsystem of EMBL GEMs Methyloprofundus sedimenti WF1, a genome-scale metabolic model of Methyloprofundus sedimenti WF1. It holds 4 reactions and 4 genes.
The model file names no subsystems; reactions are grouped by the subsystem or pathway that their identifiers have in BiGG, VMH, KEGG or MetaCyc, so a group may be only a fragment of its pathway.

- Dihydroxyacetone phosphate → Methylglyoxal + Phosphate in the cytosol. Methylglyoxal synthase (EC 4.2.3.3), spontaneous (no gene).
- H+ + Methylglyoxal + NADPH → Acetol + NADP+ in the cytosol. Aldose reductase (methylglyoxal) (EC 1.1.1.-), encoded by WP_080523862.1.
- Reduced glutathione + Methylglyoxal → (R)-S-Lactoylglutathione in the cytosol. Lactoylglutathione lyase (EC 4.4.1.5), encoded by WP_080522545.1 or WP_080523070.1.
- H2O + (R)-S-Lactoylglutathione → Reduced glutathione + H+ + D-Lactate in the cytosol. Hydroxyacylglutathione hydrolase (EC 3.1.2.6), encoded by WP_080522189.1.